7,8-dihydroneopterin triphosphate biosynthesis in Pigmentiphaga kullae

Class: Cofactor biosynthesis. Proteins placed by automatic annotation (unreviewed entries).

Sub-pathway: 7,8-dihydroneopterin triphosphate from GTP
Step 1 of 1: GTP cyclohydrolase I (EC 3.5.4.16). Genes: folE (EV675_5068, A0A4Q7N8Q0)
  GTP + H2O = 7,8-dihydroneopterin 3'-triphosphate + formate + H(+) [RHEA:17473]
